Organism: Jeotgalicoccus saudimassiliensis 13MG44, genome GCF_000756715.1 (Bacilli); 10 of 18 orthologous groups of one pathway present.

- OxdD, Oxalate decarboxylase/archaeal phosphoglucose isomerase (COG2140; EC 5.3.1.9): RZ44_RS09465 (WP_035810739.1, 111 aa)
  alpha-D-glucose 6-phosphate = beta-D-fructose 6-phosphate
- PfkA, 6-phosphofructokinase, ATP- or PPi-dependent (COG0205; EC 2.7.1.11;EC 2.7.1.90): RZ44_RS05090 (WP_035809194.1, 319 aa)
  beta-D-fructose 6-phosphate + ATP = beta-D-fructose 1,6-bisphosphate + ADP + H(+); beta-D-fructose 6-phosphate + diphosphate = beta-D-fructose 1,6-bisphosphate + phosphate + H(+)
- RbsK, 6-phosphofructokinase, ribokinase family (COG0524; EC 2.7.1.11): RZ44_RS06050 (WP_035809568.1, 365 aa), RZ44_RS10125 (WP_035811018.1, 294 aa)
  beta-D-fructose 6-phosphate + ATP = beta-D-fructose 1,6-bisphosphate + ADP + H(+)
- Fba1, Fructose bisphosphate aldolase, class I (COG3588; EC 4.1.2.13): RZ44_RS10075 (WP_035811003.1, 296 aa)
  beta-D-fructose 1,6-bisphosphate = D-glyceraldehyde 3-phosphate + dihydroxyacetone phosphate
- TpiA, Triosephosphate isomerase (COG0149; EC 5.3.1.1): RZ44_RS01035 (WP_035807535.1, 251 aa)
  D-glyceraldehyde 3-phosphate = dihydroxyacetone phosphate
- GapA, Glyceraldehyde-3-phosphate dehydrogenase (COG0057; EC 1.2.1.12): RZ44_RS03215 (WP_035808424.1, 332 aa), RZ44_RS05045 (WP_035809184.1, 334 aa)
  D-glyceraldehyde 3-phosphate + phosphate + NAD(+) = (2R)-3-phospho-glyceroyl phosphate + NADH + H(+)
- Pgk, 3-phosphoglycerate kinase (COG0126; EC 2.7.2.3): RZ44_RS01030 (WP_035807531.1, 398 aa)
  (2R)-3-phosphoglycerate + ATP = (2R)-3-phospho-glyceroyl phosphate + ADP
- GpmI, Phosphoglycerate mutase, BPG-independent (COG0696; EC 5.4.2.12): RZ44_RS01040 (WP_035807538.1, 507 aa)
  (2R)-2-phosphoglycerate = (2R)-3-phosphoglycerate
- Eno, Enolase (COG0148; EC 4.2.1.11): RZ44_RS01045 (WP_035807539.1, 432 aa)
  (2R)-2-phosphoglycerate = phosphoenolpyruvate + H2O
- PykF, Pyruvate kinase (COG0469; EC 2.7.1.40): RZ44_RS05085 (WP_035809192.1, 586 aa), RZ44_RS07410 (WP_035810006.1, 497 aa)
  pyruvate + ATP = phosphoenolpyruvate + ADP + H(+)
Not found in this genome: Glk (COG0837), Hxk (COG5026), Pgi (COG0166), Pfk2 (COG4809), Fba (COG0191), FbaB (COG1830), GpmA (COG0588), ApgM (COG3635)

Pathway or system: Glycolysis.
